geranyl diphosphate biosynthesis

Organism: Helianthus annuus
Source: SunflowerCyc enzyme list, placed on PMN pathways by enzyme name (computationally predicted pathway/genome database)

Reaction steps:
1. prenyl diphosphate + 3-methylbut-3-en-1-yl diphosphate => geranyl diphosphate + diphosphate (EC 2.5.1.1; GPPSYN-RXN)
   enzyme: geranyl diphosphate synthase, encoded by HanXRQChr05g0130651, HanXRQChr05g0160311, HanXRQChr03g0076451, HanXRQChr03g0064741, HanXRQChr03g0075091, HanXRQChr11g0334161, HanXRQChr08g0211611, HanXRQChr11g0334191, HanXRQChr08g0232671, HanXRQChr08g0211581

Genes (10): HanXRQChr05g0130651, HanXRQChr05g0160311, HanXRQChr03g0076451, HanXRQChr03g0064741, HanXRQChr03g0075091, HanXRQChr11g0334161, HanXRQChr08g0211611, HanXRQChr11g0334191, HanXRQChr08g0232671, HanXRQChr08g0211581

Identifier: PWY-5122
Synonyms: GPP biosynthesis
Pathway class: All-trans Polyprenyl Diphosphate Biosynthesis
Linked pathways: 3-methylbut-3-en-1-yl diphosphate -> methylerythritol phosphate pathway I
Evidence in the reference record: experimental

Summary (from the reference record of this pathway):
General Information: geranyl diphosphate (geranyl pyrophosphate, GPP) is the universal precursor of several classes of compounds, including the monoterpenes, a diverse group of compounds crucial for numerous biological roles. In plants monoterpenes are involved in defence against herbivores and pathogens, allelopathic interactions and pollination. Monoterpenes are also amongst the most important constituents of flavorings and fragrances for human consumption and can serve as therapeutic agents in human medicine (for review see [PMID 11069698]). GPP is produced by geranyl pyrophosphate synthases which catalyze the condensation of 3-methylbut-3-en-1-yl diphosphate (isopentenyl pyrophosphate, IPP) with prenyl diphosphate (dimethylallyl pyrophosphate, DMAPP) following a head-to-tail mechanism. In plants GPP is synthesized in plastids; IPP and DMAPP originate from the methylerythritol phosphate pathway I.
